Coenzyme A biosynthesis in Halococcus saccharolyticus DSM 5350

Class: Cofactor biosynthesis. Proteins placed by automatic annotation (unreviewed entries).

Sub-pathway: CoA from (R)-pantothenate
Step 3 of 5: phosphopantothenoylcysteine decarboxylase (EC 4.1.1.36); phosphopantothenate--cysteine ligase (CTP) (EC 6.3.2.5). Genes: coaBC (C449_07770, M0MIL2)
  N-[(R)-4-phosphopantothenoyl]-L-cysteine + H(+) = (R)-4'-phosphopantetheine + CO2 [RHEA:16793]
  (R)-4'-phosphopantothenate + L-cysteine + CTP = N-[(R)-4-phosphopantothenoyl]-L-cysteine + CMP + diphosphate + H(+) [RHEA:19397]
Step 4 of 5: pantetheine-phosphate adenylyltransferase (EC 2.7.7.3). Genes: coaD (C449_07947, M0MIL1)
  (R)-4'-phosphopantetheine + ATP + H(+) = 3'-dephospho-CoA + diphosphate [RHEA:19801]

Not placed at a step:
Member: 3-methyl-2-oxobutanoate hydroxymethyltransferase (EC 2.1.2.11). Genes: panB (C449_07475, M0ML34)
  (6R)-5,10-methylene-5,6,7,8-tetrahydrofolate + 3-methyl-2-oxobutanoate + H2O = 2-dehydropantoate + (6S)-5,6,7,8-tetrahydrofolate [RHEA:11824]
Member: 2-dehydropantoate 2-reductase (EC 1.1.1.169). Genes: C449_16573 (M0MED1)
  (R)-pantoate + NADP(+) = 2-dehydropantoate + NADPH + H(+) [RHEA:16233]
  (R)-pantoate + NAD(+) = 2-dehydropantoate + NADH + H(+) [RHEA:61292]
Member: aspartate 1-decarboxylase (EC 4.1.1.11). Genes: mfnA (C449_03821, M0MPV4)
  L-aspartate + H(+) = beta-alanine + CO2 [RHEA:19497]
Member: 4-phosphopantoate--beta-alanine ligase (EC 6.3.2.36). Genes: C449_03691 (M0MMX8)
  (R)-4-phosphopantoate + beta-alanine + ATP = (R)-4'-phosphopantothenate + AMP + diphosphate + H(+) [RHEA:27930]
Member: pantoate kinase (EC 2.7.1.169). Genes: C449_03696 (M0MPS8)
  (R)-pantoate + ATP = (R)-4-phosphopantoate + ADP + H(+) [RHEA:28246]
Member: GTP-dependent dephospho-CoA kinase (EC 2.7.1.237). Genes: C449_12837 (M0MH02)
  3'-dephospho-CoA + GTP = GDP + CoA + H(+) [RHEA:61156]
